A KEGG organism pathway
Organism: Geobacillus stearothermophilus (Prokaryotes > Bacteria > Bacilli > Geobacillus)
Derived from the reference map by orthology, which does not show that the pathway is active here.

[Reactions]
- 1-Hydroxymethylnaphthalene => 1-Naphthaldehyde. 1-Hydroxymethylnaphthalene + NAD+ <=> 1-Naphthaldehyde + NADH + H+ (R06917, EC 1.1.1.1). Catalysed by S-(hydroxymethyl)glutathione dehydrogenase / alcohol dehydrogenase: GT50_05370.
- (2-Naphthyl)methanol => 2-Naphthaldehyde. (2-Naphthyl)methanol + NAD+ <=> 2-Naphthaldehyde + NADH + H+ (R06927, EC 1.1.1.1). Catalysed by S-(hydroxymethyl)glutathione dehydrogenase / alcohol dehydrogenase: GT50_05370.

The pathway described above: Naphthalene degradation - Geobacillus stearothermophilus
KEGG pathway gse00626
Class: Metabolism > Xenobiotics biodegradation and metabolism
